Isopentenyl diphosphate biosynthesis via DXP pathway in Arthrobacter crystallopoietes BAB-32

Class: Isoprenoid biosynthesis. Proteins placed by automatic annotation (unreviewed entries).

Sub-pathway: isopentenyl diphosphate from 1-deoxy-D-xylulose 5-phosphate
Step 1 of 6: 1-deoxy-D-xylulose-5-phosphate reductoisomerase (EC 1.1.1.267). Genes: dxr (D477_018526, N1UYB2)
  2-C-methyl-D-erythritol 4-phosphate + NADP(+) = 1-deoxy-D-xylulose 5-phosphate + NADPH + H(+) [RHEA:13717]
Step 2 of 6: 2-C-methyl-D-erythritol 4-phosphate cytidylyltransferase (EC 2.7.7.60). Genes: ispD (D477_021123, N1UWQ3)
  2-C-methyl-D-erythritol 4-phosphate + CTP + H(+) = 4-CDP-2-C-methyl-D-erythritol + diphosphate [RHEA:13429]
Step 3 of 6: 4-(cytidine 5'-diphospho)-2-C-methyl-D-erythritol kinase (EC 2.7.1.148). Genes: ispE (D477_012900, N1V1F7)
  4-CDP-2-C-methyl-D-erythritol + ATP = 4-CDP-2-C-methyl-D-erythritol 2-phosphate + ADP + H(+) [RHEA:18437]
Step 4 of 6: 2-C-methyl-D-erythritol 2,4-cyclodiphosphate synthase (EC 4.6.1.12). Genes: ispF (D477_021118, N1UPA5)
  4-CDP-2-C-methyl-D-erythritol 2-phosphate = 2-C-methyl-D-erythritol 2,4-cyclic diphosphate + CMP [RHEA:23864]
Step 5 of 6: (E)-4-hydroxy-3-methylbut-2-enyl-diphosphate synthase (flavodoxin) (EC 1.17.7.3). Genes: ispG (D477_019323, N1UQC7)
  (2E)-4-hydroxy-3-methylbut-2-enyl diphosphate + oxidized [flavodoxin] + H2O + 2 H(+) = 2-C-methyl-D-erythritol 2,4-cyclic diphosphate + reduced [flavodoxin] [RHEA:43604]
Step 6 of 6: 4-hydroxy-3-methylbut-2-enyl diphosphate reductase (EC 1.17.7.4). Genes: ispH (D477_004147, N1UYK7)
  isopentenyl diphosphate + 2 oxidized [2Fe-2S]-[ferredoxin] + H2O = (2E)-4-hydroxy-3-methylbut-2-enyl diphosphate + 2 reduced [2Fe-2S]-[ferredoxin] + 2 H(+) [RHEA:24488]
  dimethylallyl diphosphate + 2 oxidized [2Fe-2S]-[ferredoxin] + H2O = (2E)-4-hydroxy-3-methylbut-2-enyl diphosphate + 2 reduced [2Fe-2S]-[ferredoxin] + 2 H(+) [RHEA:24825]
